TFAM: predicted functional interactions
Reactome functional interaction network. Organism: Homo sapiens.

TFAM has a predicted functional interaction (classifier score) with ALAS1 (0.89), ARID2 (0.91), ATAD2 (0.89), BAZ1B (0.93), BRD3 (0.91), BRPF3 (0.89), COX4I1 (0.90), CUX1 (0.89), EN1 (0.89), FOXA1 (0.89), FUBP3 (0.89), GATA4 (0.89), H1-3 (0.92), HMGB1 (0.94), IMMP2L (0.93), JUN (0.93), KLF12 (0.96), KLF13 (0.92), KLF16 (0.93), KLF3 (0.89), MRPL12 (0.98), MYC (0.91), NAA15 (0.89), NFYB (0.89), PHB1 (0.95), POTEF (0.89), RBBP4 (0.93), RBBP7 (0.91), SAFB (0.91), SMARCA5 (0.93), SMARCB1 (0.89), SMARCC1 (0.89), SOX15 (0.92), SOX17 (0.92), SOX2 (0.92), SOX4 (0.92), SRY (0.90), STAT4 (0.91), TCEA1 (0.93), TFB1M (0.95), TUFM (0.90), WDR5 (0.94), YEATS4 (0.91), ZNF367 (0.89).